# Chromatin organisation > post-translational histone modification > PRC1 bifunctional histone ubiquitination and methylation reader complex

Organism: Lonicera japonica
Source: MapMan bin assignment (PLAZA 5.0)

Chromatin organisation > post-translational histone modification > PRC1 bifunctional histone ubiquitination and methylation reader complex > core components (12):
- Lj1A1202G61
- Lj1A60T57
- Lj1A712T57
- Lj2A1158G44
- Lj5A138T57
- Lj7A560T39
- Lj8A109T80
- Lj8A589G31
- Lj8A589T33
- Lj8P589T23
- Lj8P589T28
- Lj9A617T60

Chromatin organisation > post-translational histone modification > PRC1 bifunctional histone ubiquitination and methylation reader complex > associated factors (44):
- Lj8C488T0
- Lj1A779T45
- Lj1A852T44
- Lj1C1212T16
- Lj7A245G51
- Lj4P902T21
- Lj5A306G52
- Lj4A907T14
- Lju5057C0G5
- Lju5057A0T60
- Lj4C909T2
- Lj8A456G13
- Lj3A941G99
- Lj8A497T37
- Lj9A378G55
- Lj1C114T5
- Lj8C67T4
- Lj4A902G24
- Lj2A839T57
- Lj7C682G5
- Lj4A902T23
- Lj1A779T46
- Lj5A291T42
- Lj4A907G17
- Lj9A522T70
- Lj8A507G30
- Lj3C952T11
- Lj2A74G75
- Lj8A513T26
- Lju5057A0T56
- Lj8A67T41
- Lj7A239G48
- Lj8A489T39
- Lj8P499T12
- Lj8A507T30
- Lj2C1102G4
- Lj4P908T16
- Lj4A908T19
- Lj6A155T26
- Lj8P488T2
- Lj5A291G39
- Lj8A455T25
- Lj4P908T12
- Lj8A129G85

Identifier: 12.3.6
Parent bin: Chromatin organisation > post-translational histone modification
Child terms with annotated genes: Chromatin organisation > post-translational histone modification > PRC1 bifunctional histone ubiquitination and methylation reader complex > core components (12); Chromatin organisation > post-translational histone modification > PRC1 bifunctional histone ubiquitination and methylation reader complex > associated factors (44)
